MapMan bin: Photosynthesis > photophosphorylation > photosystem II > photosynthetic acclimation
Species: Trifolium pratense
Database: MapMan bin assignment (PLAZA 5.0)
Identifier: 1.1.1.5
Parent bin: Photosynthesis > photophosphorylation > photosystem II
Child terms with annotated genes: Photosynthesis > photophosphorylation > photosystem II > photosynthetic acclimation > regulatory phosphorylation (5); Photosynthesis > photophosphorylation > photosystem II > photosynthetic acclimation > regulatory acetylation (1); Photosynthesis > photophosphorylation > photosystem II > photosynthetic acclimation > non-photochemical quenching (NPQ) (18); Photosynthesis > photophosphorylation > photosystem II > photosynthetic acclimation > thylakoid grana stacking (7); Photosynthesis > photophosphorylation > photosystem II > photosynthetic acclimation > acclimation factor activities (5)

Photosynthesis > photophosphorylation > photosystem II > photosynthetic acclimation > regulatory phosphorylation (5):
- TPR.G22415
- TPR.G24334
- TPR.G28726
- TPR.G33659
- TPR.G35618

Photosynthesis > photophosphorylation > photosystem II > photosynthetic acclimation > regulatory acetylation (1):
TPR.G24287

Photosynthesis > photophosphorylation > photosystem II > photosynthetic acclimation > non-photochemical quenching (NPQ) (18):
- TPR.G11768
- TPR.G12727
- TPR.G15439
- TPR.G1667
- TPR.G19064
- TPR.G21057
- TPR.G21340
- TPR.G24582
- TPR.G29121
- TPR.G29124
- TPR.G29954
- TPR.G30697
- TPR.G33040
- TPR.G37432
- TPR.G4727
- TPR.G5466
- TPR.G5554
- TPR.G6975

Photosynthesis > photophosphorylation > photosystem II > photosynthetic acclimation > thylakoid grana stacking (7):
TPR.G5224, TPR.G4694, TPR.G29426, TPR.G29986, TPR.G4758, TPR.G11993, TPR.G12153

Photosynthesis > photophosphorylation > photosystem II > photosynthetic acclimation > acclimation factor activities (5):
- TPR.G10388
- TPR.G13867
- TPR.G2174
- TPR.G26482
- TPR.G32447
